Organism: Gallus gallus

Ligands in cell-cell communication lists:
- COMP: listed by ConnectomeDB2025; inferred from the human pair; PMID 20019333
- LAMA1: listed by ConnectomeDB2025; inferred from the human pair; PMID 11278916, 16413178
- LAMA2: listed by ConnectomeDB2025; inferred from the human pair; PMID 11278916, 16413178
- LAMA5: listed by ConnectomeDB2025; inferred from the human pair; PMID 16413178
- LAMB1 (Laminin subunit beta-1 (Fragment)): listed by ConnectomeDB2025; inferred from the human pair; PMID 11278916, 16413178, 1839357
- LAMB2: listed by ConnectomeDB2025; inferred from the human pair; PMID 16413178
- LAMC1: listed by ConnectomeDB2025; inferred from the human pair; PMID 11278916, 16413178
- TIMP3 (Metalloproteinase inhibitor 3): listed by ConnectomeDB2025; inferred from the human pair; PMID 23830872
- TNC (Tenascin): listed by ConnectomeDB2025; inferred from the human pair; PMID 14715956

Receptor: ITGA7